Organism: Eulacestoma nigropectus. Proteins placed by automatic annotation (unreviewed entries).

Sub-pathway: creatine from L-arginine and glycine
Step 1 of 2: glycine amidinotransferase (EC 2.1.4.1). Genes: Gatm (EULNIG_R10842, A0A7K8CQD6)
  L-arginine + glycine = guanidinoacetate + L-ornithine [RHEA:13201]

Pathway: creatine biosynthesis (amine and polyamine biosynthesis) in Eulacestoma nigropectus.
